A KEGG organism pathway
Organism: Dyella stictolepturae 20L07 (Prokaryotes > Bacteria > other Gammaproteobacteria > Lysobacterales)
Projected from a reference pathway through KEGG orthologs, so not all of it need apply to this organism.
Only part of this genome's gene assignments is listed here.

[Reactions]
D-Glucose 1-phosphate <=> D-Glucose 6-phosphate (R08639, EC 5.4.2.2). Catalysed by phosphoglucomutase: pgm (ACQZ29_07095), pgm (ACQZ29_08340).

The pathway described above: Starch and sucrose metabolism - Dyella stictolepturae 20L07
KEGG pathway dsg00500
Class: Metabolism > Carbohydrate metabolism
